Vesicle trafficking > post-Golgi trafficking > vesicle tethering > GARP/EARP complexes > EARP-specific component Syndetin-like
Populus trichocarpa, MapMan bin assignment (PLAZA 5.0)

Identifier: 22.3.4.8.5
Parent bin: Vesicle trafficking > post-Golgi trafficking > vesicle tethering > GARP/EARP complexes

Genes assigned to this bin (2):
- LOC7473002 (uncharacterized LOC7473002)
- LOC7496467 (uncharacterized LOC7496467)
